CTP biosynthesis via de novo pathway in Agromyces aureus

Class: Pyrimidine metabolism. Proteins placed by automatic annotation (unreviewed entries).

Sub-pathway: UDP from UMP (UMPK route)
Step 1 of 1: UMP kinase (EC 2.7.4.22). Genes: pyrH (ATC03_08525, A0A191WEV3)
  UMP + ATP = UDP + ADP [RHEA:24400]

Sub-pathway: CTP from UDP
Step 2 of 2: CTP synthase (glutamine hydrolyzing) (EC 6.3.4.2). Genes: pyrG (ATC03_12380, A0A191WGK6)
  UTP + L-glutamine + ATP + H2O = CTP + L-glutamate + ADP + phosphate + 2 H(+) [RHEA:26426]
  UTP + NH4(+) + ATP = CTP + ADP + phosphate + 2 H(+) [RHEA:16597]
  L-glutamine + H2O = L-glutamate + NH4(+) [RHEA:15889]
